Organism: Castanea mollissima
Source: PlantRegMap (part 1 of 2)

Genes with the motif in their promoter (2131):
augustus_masked-scaffold00047-abinit-gene-0.2, augustus_masked-scaffold00073-abinit-gene-1.13, augustus_masked-scaffold00110-abinit-gene-1.10, augustus_masked-scaffold00133-abinit-gene-0.4, augustus_masked-scaffold00134-abinit-gene-1.2, augustus_masked-scaffold00192-abinit-gene-0.4, augustus_masked-scaffold00230-abinit-gene-0.11, augustus_masked-scaffold00234-abinit-gene-1.3, augustus_masked-scaffold00318-abinit-gene-1.7, augustus_masked-scaffold00359-abinit-gene-0.0, augustus_masked-scaffold00381-abinit-gene-0.2, augustus_masked-scaffold00382-abinit-gene-1.2, augustus_masked-scaffold00396-abinit-gene-0.8, augustus_masked-scaffold00411-abinit-gene-1.0, augustus_masked-scaffold00434-abinit-gene-1.1, augustus_masked-scaffold00485-abinit-gene-0.2, augustus_masked-scaffold00500-abinit-gene-0.5, augustus_masked-scaffold00528-abinit-gene-0.6, augustus_masked-scaffold00533-abinit-gene-0.2, augustus_masked-scaffold00539-abinit-gene-1.5, augustus_masked-scaffold00589-abinit-gene-0.13, augustus_masked-scaffold00606-abinit-gene-0.19, augustus_masked-scaffold00619-abinit-gene-0.8, augustus_masked-scaffold00659-abinit-gene-0.1, augustus_masked-scaffold00664-abinit-gene-0.3,
augustus_masked-scaffold00671-abinit-gene-0.5, augustus_masked-scaffold00676-abinit-gene-0.11, augustus_masked-scaffold00749-abinit-gene-0.7, augustus_masked-scaffold00766-abinit-gene-0.13, augustus_masked-scaffold00891-abinit-gene-0.9, augustus_masked-scaffold00930-abinit-gene-0.12, augustus_masked-scaffold00930-abinit-gene-0.13, augustus_masked-scaffold00932-abinit-gene-0.15, augustus_masked-scaffold00956-abinit-gene-0.9, augustus_masked-scaffold00971-abinit-gene-0.7, augustus_masked-scaffold00980-abinit-gene-0.8, augustus_masked-scaffold01009-abinit-gene-0.18, augustus_masked-scaffold01146-abinit-gene-0.16, augustus_masked-scaffold01229-abinit-gene-0.4, augustus_masked-scaffold01287-abinit-gene-0.0, augustus_masked-scaffold01287-abinit-gene-0.10, augustus_masked-scaffold01338-abinit-gene-0.13, augustus_masked-scaffold01349-abinit-gene-0.6, augustus_masked-scaffold01448-abinit-gene-0.6, augustus_masked-scaffold01462-abinit-gene-0.6, augustus_masked-scaffold01468-abinit-gene-0.7, augustus_masked-scaffold01469-abinit-gene-0.6, augustus_masked-scaffold01600-abinit-gene-0.4, augustus_masked-scaffold01654-abinit-gene-0.3, augustus_masked-scaffold01813-abinit-gene-0.0,
augustus_masked-scaffold01840-abinit-gene-0.12, augustus_masked-scaffold01904-abinit-gene-0.0, augustus_masked-scaffold01911-abinit-gene-0.0, augustus_masked-scaffold01955-abinit-gene-0.6, augustus_masked-scaffold02049-abinit-gene-0.8, augustus_masked-scaffold02074-abinit-gene-0.6, augustus_masked-scaffold02094-abinit-gene-0.7, augustus_masked-scaffold02098-abinit-gene-0.6, augustus_masked-scaffold02110-abinit-gene-0.0, augustus_masked-scaffold02143-abinit-gene-0.0, augustus_masked-scaffold02143-abinit-gene-0.9, augustus_masked-scaffold02163-abinit-gene-0.3, augustus_masked-scaffold02273-abinit-gene-0.7, augustus_masked-scaffold02309-abinit-gene-0.12, augustus_masked-scaffold02329-abinit-gene-0.0, augustus_masked-scaffold02349-abinit-gene-0.5, augustus_masked-scaffold02353-abinit-gene-0.8, augustus_masked-scaffold02416-abinit-gene-0.10, augustus_masked-scaffold02459-abinit-gene-0.7, augustus_masked-scaffold02503-abinit-gene-0.3, augustus_masked-scaffold02527-abinit-gene-0.2, augustus_masked-scaffold02591-abinit-gene-0.4, augustus_masked-scaffold02692-abinit-gene-0.7, augustus_masked-scaffold02823-abinit-gene-0.3, augustus_masked-scaffold02887-abinit-gene-0.1,
augustus_masked-scaffold02957-abinit-gene-0.2, augustus_masked-scaffold02965-abinit-gene-0.4, augustus_masked-scaffold03087-abinit-gene-0.2, augustus_masked-scaffold03112-abinit-gene-0.0, augustus_masked-scaffold03237-abinit-gene-0.3, augustus_masked-scaffold03319-abinit-gene-0.2, augustus_masked-scaffold03342-abinit-gene-0.4, augustus_masked-scaffold03346-abinit-gene-0.7, augustus_masked-scaffold03363-abinit-gene-0.1, augustus_masked-scaffold03435-abinit-gene-0.2, augustus_masked-scaffold03500-abinit-gene-0.4, augustus_masked-scaffold03713-abinit-gene-0.3, augustus_masked-scaffold03716-abinit-gene-0.10, augustus_masked-scaffold03740-abinit-gene-0.1, augustus_masked-scaffold03750-abinit-gene-0.6, augustus_masked-scaffold03775-abinit-gene-0.2, augustus_masked-scaffold03908-abinit-gene-0.0, augustus_masked-scaffold03939-abinit-gene-0.6, augustus_masked-scaffold04006-abinit-gene-0.3, augustus_masked-scaffold04011-abinit-gene-0.3, augustus_masked-scaffold04241-abinit-gene-0.6, augustus_masked-scaffold04242-abinit-gene-0.0, augustus_masked-scaffold04287-abinit-gene-0.2, augustus_masked-scaffold04299-abinit-gene-0.3, augustus_masked-scaffold04346-abinit-gene-0.9,
augustus_masked-scaffold04357-abinit-gene-0.0, augustus_masked-scaffold04500-abinit-gene-0.1, augustus_masked-scaffold04511-abinit-gene-0.7, augustus_masked-scaffold04559-abinit-gene-0.2, augustus_masked-scaffold04736-abinit-gene-0.0, augustus_masked-scaffold04746-abinit-gene-0.4, augustus_masked-scaffold04783-abinit-gene-0.3, augustus_masked-scaffold04836-abinit-gene-0.2, augustus_masked-scaffold04962-abinit-gene-0.6, augustus_masked-scaffold05002-abinit-gene-0.2, augustus_masked-scaffold05003-abinit-gene-0.1, augustus_masked-scaffold05029-abinit-gene-0.4, augustus_masked-scaffold05033-abinit-gene-0.0, augustus_masked-scaffold05134-abinit-gene-0.4, augustus_masked-scaffold05190-abinit-gene-0.0, augustus_masked-scaffold05298-abinit-gene-0.4, augustus_masked-scaffold05304-abinit-gene-0.0, augustus_masked-scaffold05304-abinit-gene-0.5, augustus_masked-scaffold05404-abinit-gene-0.0, augustus_masked-scaffold05569-abinit-gene-0.0, augustus_masked-scaffold05635-abinit-gene-0.1, augustus_masked-scaffold05728-abinit-gene-0.5, augustus_masked-scaffold05983-abinit-gene-0.4, augustus_masked-scaffold05992-abinit-gene-0.4, augustus_masked-scaffold05993-abinit-gene-0.1,
augustus_masked-scaffold05993-abinit-gene-0.3, augustus_masked-scaffold06041-abinit-gene-0.0, augustus_masked-scaffold06225-abinit-gene-0.4, augustus_masked-scaffold06241-abinit-gene-0.2, augustus_masked-scaffold06268-abinit-gene-0.3, augustus_masked-scaffold06278-abinit-gene-0.7, augustus_masked-scaffold06371-abinit-gene-0.5, augustus_masked-scaffold06408-abinit-gene-0.2, augustus_masked-scaffold06462-abinit-gene-0.3, augustus_masked-scaffold06487-abinit-gene-0.1, augustus_masked-scaffold06517-abinit-gene-0.7, augustus_masked-scaffold06745-abinit-gene-0.3, augustus_masked-scaffold06846-abinit-gene-0.0, augustus_masked-scaffold06936-abinit-gene-0.2, augustus_masked-scaffold07205-abinit-gene-0.2, augustus_masked-scaffold07254-abinit-gene-0.3, augustus_masked-scaffold07278-abinit-gene-0.2, augustus_masked-scaffold07419-abinit-gene-0.3, augustus_masked-scaffold07436-abinit-gene-0.1, augustus_masked-scaffold07442-abinit-gene-0.2, augustus_masked-scaffold07503-abinit-gene-0.3, augustus_masked-scaffold07507-abinit-gene-0.2, augustus_masked-scaffold07538-abinit-gene-0.1, augustus_masked-scaffold07538-abinit-gene-0.2, augustus_masked-scaffold07642-abinit-gene-0.2,
augustus_masked-scaffold07922-abinit-gene-0.3, augustus_masked-scaffold08120-abinit-gene-0.2, augustus_masked-scaffold08140-abinit-gene-0.0, augustus_masked-scaffold08156-abinit-gene-0.4, augustus_masked-scaffold08189-abinit-gene-0.1, augustus_masked-scaffold08655-abinit-gene-0.1, augustus_masked-scaffold08689-abinit-gene-0.0, augustus_masked-scaffold08962-abinit-gene-0.1, augustus_masked-scaffold09324-abinit-gene-0.0, augustus_masked-scaffold09467-abinit-gene-0.1, augustus_masked-scaffold09971-abinit-gene-0.2, augustus_masked-scaffold10047-abinit-gene-0.0, augustus_masked-scaffold10132-abinit-gene-0.0, augustus_masked-scaffold10239-abinit-gene-0.2, augustus_masked-scaffold10645-abinit-gene-0.0, augustus_masked-scaffold10809-abinit-gene-0.1, augustus_masked-scaffold10964-abinit-gene-0.2, augustus_masked-scaffold10982-abinit-gene-0.0, augustus_masked-scaffold11108-abinit-gene-0.5, augustus_masked-scaffold11509-abinit-gene-0.1, augustus_masked-scaffold11550-abinit-gene-0.1, augustus_masked-scaffold11663-abinit-gene-0.1, augustus_masked-scaffold11702-abinit-gene-0.2, augustus_masked-scaffold11891-abinit-gene-0.0, augustus_masked-scaffold12803-abinit-gene-0.0,
augustus_masked-scaffold13160-abinit-gene-0.0, augustus_masked-scaffold13287-abinit-gene-0.1, augustus_masked-scaffold13654-abinit-gene-0.0, augustus_masked-scaffold13889-abinit-gene-0.2, augustus_masked-scaffold14169-abinit-gene-0.1, augustus_masked-scaffold14610-abinit-gene-0.0, augustus_masked-scaffold14649-abinit-gene-0.0, augustus_masked-scaffold14703-abinit-gene-0.2, augustus_masked-scaffold15027-abinit-gene-0.0, augustus_masked-scaffold15102-abinit-gene-0.0, augustus_masked-scaffold16217-abinit-gene-0.3, augustus_masked-scaffold16820-abinit-gene-0.0, augustus_masked-scaffold17225-abinit-gene-0.0, augustus_masked-scaffold17560-abinit-gene-0.0, augustus_masked-scaffold17627-abinit-gene-0.0, augustus_masked-scaffold19228-abinit-gene-0.0, augustus_masked-scaffold19447-abinit-gene-0.1, augustus_masked-scaffold20711-abinit-gene-0.1, augustus_masked-scaffold20855-abinit-gene-0.0, augustus_masked-scaffold21075-abinit-gene-0.0, augustus_masked-scaffold21587-abinit-gene-0.0, augustus_masked-scaffold22025-abinit-gene-0.0, augustus_masked-scaffold22496-abinit-gene-0.0, augustus_masked-scaffold22765-abinit-gene-0.0, augustus_masked-scaffold23892-abinit-gene-0.1,
augustus_masked-scaffold24683-abinit-gene-0.0, augustus_masked-scaffold24977-abinit-gene-0.0, augustus_masked-scaffold25107-abinit-gene-0.0, augustus_masked-scaffold25247-abinit-gene-0.1, augustus_masked-scaffold25895-abinit-gene-0.0, augustus_masked-scaffold26754-abinit-gene-0.0, augustus_masked-scaffold27167-abinit-gene-0.0, augustus_masked-scaffold27886-abinit-gene-0.1, augustus_masked-scaffold30721-abinit-gene-0.1, augustus_masked-scaffold30808-abinit-gene-0.0, augustus_masked-scaffold31025-abinit-gene-0.0, augustus_masked-scaffold31066-abinit-gene-0.1, augustus_masked-scaffold31283-abinit-gene-0.0, augustus_masked-scaffold31694-abinit-gene-0.1, augustus_masked-scaffold31718-abinit-gene-0.0, augustus_masked-scaffold33156-abinit-gene-0.1, augustus_masked-scaffold33374-abinit-gene-0.0, augustus_masked-scaffold33831-abinit-gene-0.1, augustus_masked-scaffold34683-abinit-gene-0.0, augustus_masked-scaffold34692-abinit-gene-0.0, augustus_masked-scaffold34747-abinit-gene-0.1, augustus_masked-scaffold35076-abinit-gene-0.0, augustus_masked-scaffold35187-abinit-gene-0.1, augustus_masked-scaffold35559-abinit-gene-0.0, augustus_masked-scaffold35559-abinit-gene-0.2,
augustus_masked-scaffold35835-abinit-gene-0.1, augustus_masked-scaffold35855-abinit-gene-0.2, augustus_masked-scaffold38177-abinit-gene-0.0, augustus_masked-scaffold38250-abinit-gene-0.1, augustus_masked-scaffold38270-abinit-gene-0.3, augustus_masked-scaffold38288-abinit-gene-0.0, augustus_masked-scaffold38449-abinit-gene-0.0, augustus_masked-scaffold38799-abinit-gene-0.0, augustus_masked-scaffold40360-abinit-gene-0.1, augustus_masked-scaffold40753-abinit-gene-0.0, augustus_masked-scaffold41024-abinit-gene-0.1, augustus_masked-scaffold41151-abinit-gene-0.0, g10008, g10009, g10074, g10097, g10141, g10163, g10193, g10252, g10253, g10284, g1044, g10537, g10841,
g10847, g10861, g10939, g10961, g11057, g11162, g11186, g11195, g11214, g11256, g11475, g11496, g11625, g11717, g11720, g11927, g11928, g11932, g11979, g12061, g12142, g12192, g1221, g12302, g12314,
g12372, g12463, g1247, g12475, g12605, g12611, g12732, g12792, g12840, g12942, g12958, g13134, g13267, g13319, g13325, g13342, g13416, g13482, g13535, g13538, g13564, g13598, g13642, g13689, g1369,
g13993, g14038, g14080, g14185, g14398, g14399, g14410, g14599, g14613, g14623, g14721, g14770, g14844, g1488, g14915, g14949, g1507, g15231, g15278, g1528, g15280, g15481, g15578, g15586, g15673,
g15708, g15765, g15867, g15948, g15955, g16018, g16078, g16152, g1616, g16536, g16744, g16760, g16761, g16843, g16911, g16926, g17004, g17049, g17075, g17136, g17137, g17205, g17213, g17219, g17222,
g17441, g17460, g17623, g17686, g17710, g17771, g1781, g17837, g17872, g17901, g17905, g17913, g17931, g18002, g18026, g18048, g18120, g18121, g18124, g18131, g1822, g1827, g18342, g18597, g18637,
g18641, g18652, g18683, g1870, g18743, g18858, g18919, g18934, g18945, g18989, g18992, g19004, g19013, g19049, g19081, g19095, g19117, g19239, g19241, g19302, g19372, g19392, g19394, g19403, g19422,
g19423, g19442, g19563, g1961, g19634, g19810, g19850, g19863, g19971, g20026, g20149, g20201, g20287, g20493, g2053, g20593, g20655, g20884, g2090, g20905, g21028, g2122, g21335, g21487, g21526,
g21549, g2157, g21635, g21669, g21696, g21733, g21780, g21781, g21803, g21900, g21950, g22006, g22013, g22162, g22235, g22365, g2250, g22521, g22567, g22600, g22639, g22843, g22844, g22878, g23067,
g23070, g23104, g23128, g23346, g23453, g2354, g23557, g23565, g23670, g23673, g23683, g23696, g23852, g23872, g2400, g24113, g24172, g24259, g24278, g24297, g24349, g24369, g24373, g24490, g24617,
g24964, g25019, g2505, g2507, g25089, g2509, g25174, g25193, g25334, g25351, g25352, g25493, g2558, g25585, g25608, g25744, g25852, g25924, g25928, g25937, g25960, g25986, g26007, g26389, g26452,
g26462, g26495, g26512, g2685, g2686, g26981, g27223, g27271, g27283, g27377, g27610, g27638, g27641, g27849, g2785, g27884, g27892, g27992, g28048, g28099, g28146, g28155, g28176, g28181, g2830,
g28409, g2842, g2849, g28594, g28627, g2869, g28825, g2895, g2896, g29116, g29183, g2921, g29300, g29307, g29355, g29580, g29616, g29624, g29664, g29670, g29731, g29732, g29738, g29763, g30001,
g30007, g30109, g30141, g30157, g30158, g30171, g3028, g30286, g30289, g3030, g30383, g30465, g30467, g30481, g30482, g30537, g30542, g30583, g30621, g30640, g30792, g30836, g30992, g30996, g31070,
g31098, g31161, g312, g31255, g3133, g31601, g3161, g31689, g31833, g31881, g32088, g32142, g32214, g32268, g32344, g32397, g32715, g32722, g32784, g32814, g32857, g32908, g32928, g32953, g32983,
g33075, g33223, g33242, g3325, g33538, g33586, g33686, g33788, g33809, g3384, g33972, g34006, g34102, g34109, g34210, g34279, g34372, g34544, g3464, g34701, g34834, g34925, g34946, g35158, g35219,
g35223, g35265, g35293, g35403, g35516, g35614, g35661, g35682, g35902, g35914, g36096, g36162, g36181, g36227, g36274, g36473, g36521, g36612, g36659, g36664, g36744, g36831, g36896, g36944, g36958,
g37103, g37115, g37243, g37308, g37339, g37396, g37461, g37485, g37534, g37546, g37687, g37730, g3779, g37848, g38002, g38037, g38115, g38135, g38140, g38192, g38198, g38305, g38468, g38481, g38501,
g38665, g38757, g38870, g3889, g3895, g39205, g39234, g39278, g39294, g39301, g394, g39411, g39629, g39720, g39728, g39731, g39795, g39862, g39873, g39966, g40020, g40245, g40247, g40314, g4035,
g40413, g4044, g40523, g40647, g40755, g40762, g40816, g40844, g40886, g40929, g4093, g41098, g41214, g41221, g4124, g41245, g4127, g41350, g41414, g4145, g41501, g41502, g41519, g41538, g41607,
g41613, g41614, g41617, g41677, g41735, g41756, g41757, g41761, g41823, g41841, g41891, g4191, g41950, g42013, g42016, g42032, g4223, g42320, g42335, g42460, g42474, g42552, g42579, g42632, g42677,
g42786, g42848, g42869, g42934, g43038, g43039, g43138, g43164, g43241, g43326, g43345, g43618, g43635, g43648, g43670, g43836, g43864, g43884, g43900, g43954, g44083, g44130, g44350, g44365, g44401,
g4444, g44635, g44639, g44680, g44722, g4486, g44912, g4492, g45154, g45189, g45240, g45252, g45319, g45597, g45733, g45742, g45880, g45919, g45995, g46072, g46223, g4623, g46285, g46515, g46583,
g46636, g46838, g46865, g46866, g46884, g46973, g47062, g47201, g47282, g47339, g47410, g47464, g47695, g47735, g47742, g47770, g47773, g47800, g4787, g47873, g47941, g48038, g48077, g4808, g48206,
g48287, g48354, g48404, g48595, g48619, g48648, g48649, g48746, g48754, g48766, g48767, g48982, g49043, g49154, g49229, g49448, g49511, g49584, g49693, g49708, g49712, g49749, g49768, g49780, g4984,
g49845, g49937, g50145, g50270, g50325, g50343, g50374, g50408, g50460, g50806, g50879, g51097, g51099, g51106, g51171, g51208, g51212, g51247, g51389, g5139, g5141, g51573, g51679, g51760, g51767,
g51858, g51935, g52052, g52123, g52267, g52301, g5238, g52438, g52497, g5251, g5255, g52550, g52575, g52836, g52856, g52951, g52995, g53171, g53402, g53605, g5371, g53736, g53859, g53924, g54019,
g54033, g54117, g54202, g54244, g54253, g54287, g544, g54501, g5452, g54621, g54685, g54829, g54881, g54902, g54906, g55037, g5504, g55070, g55076, g55087, g55175, g55291, g55298, g55313, g55437,
g55601, g55602, g55685, g5617, g56178, g56184, g56253, g56293, g56489, g56545, g56619, g56666, g56730, g56819, g56820, g56896, g57111, g57126, g57287, g5752, g57520, g57541, g57547, g57724, g57760,
g57781, g5784, g57917, g58018, g5805, g58102, g58172, g58216, g58220, g58396, g58475, g58507, g5855, g58652, g5866, g58665, g58687, g58733, g58746, g58803, g58840, g58873, g58874, g58984, g58994,
g59007, g59059, g59104, g59166, g59170, g59230, g59318, g5934, g59384, g59414, g59453, g59478, g59582, g59583, g59667, g59683, g59684, g5977, g59801, g59885, g59931, g5994, g60013, g60178, g60229,
g60345, g60407, g6041, g60472, g60473, g60743, g60786, g60858, g61025, g61147, g61207, g61356, g61383, g61440, g61485, g61504, g61782, g61835, g6187, g61881, g61885, g61902, g61950, g62054, g62277,
g62396, g62436, g62501, g62518, g62519, g62530, g62593, g62681, g6289, g62938, g6305, g63060, g63154, g63166, g63218, g63222, g63305, g6334, g63399, g63402, g6349, g63518, g6356, g63591, g63657,
g63826, g64246, g64493, g64515, g64552, g64559, g64679, g64766, g64845, g64854, g64864, g64886, g64995, g65034, g65131, g65159, g65162, g65188, g65203, g6532, g65368, g65553, g6557, g6570, g65744,
g65771, g65971, g66004, g66010, g66094, g66120, g66165, g66220, g66327, g66495, g66600, g66727, g66750, g66898, g67081, g67117, g67132, g67153, g67270, g67433, g67442, g67452, g67792, g67880, g6791,
g67971, g67985, g6804, g68049, g68076, g68176, g6836, g6838, g68413, g68541, g68705, g68783, g6879, g68893, g69066, g69110, g6920, g69212, g69415, g69475, g6971, g69711, g69815, g69884, g70043,
g70117, g70278, g70404, g70480, g7054, g70598, g70914, g70917, g70973, g70974, g7105, g71175, g71247, g7141, g71503, g7155, g71561, g71638, g71703, g71748, g71832, g71870, g71935, g71959, g72022,
g72044, g72108, g72115, g72158, g72256, g72309, g72362, g72430, g72440, g72444, g72496, g72511, g72546, g72547, g72559, g72598, g72647, g72672, g72780, g72837, g72970, g72992, g73084, g73128, g7319,
g73235, g73381, g73393, g73491, g73503, g73607, g73625, g73638, g73664, g73695, g73804, g73820, g73904, g73914, g74077, g74078, g74101, g7413, g74170, g74174, g7420, g74254, g74280, g74325, g74340,
g74341, g74372, g74397, g74604, g74606, g74649, g74716, g74754, g74810, g74818, g74822, g74885, g74916, g74949, g74963, g75006, g7507, g75070, g7516, g75196, g75235, g75239, g75297, g75298, g75301,
g75368, g75371, g75387, g75389, g75398, g75399, g75425, g75444, g75452, g75486, g75557, g75688, g75700, g75701, g75733, g75770, g75830, g75866, g75867, g75967, g75968, g75992, g7605, g76056, g76095,
g7613, g76133, g76191, g76197, g76208, g76249, g76250, g76274, g7632, g76371, g76437, g76488, g76511, g76518, g76557, g76617, g76659, g76686, g76753, g76789, g76791, g76792, g76798, g76827, g76852,
g76853, g76897, g76965, g76983, g76996, g77030, g77044, g77068, g77075, g77082, g77096, g77098, g77104, g77114, g77118, g77122, g77164, g77226, g77235, g77274, g77328, g77338, g77375, g77388, g77436,
g77437, g77515, g77516, g77523, g77525, g77561, g77577, g77660, g77674, g77734, g77741, g77796, g77835, g77855, g77946, g77966, g78063, g78076, g78077, g78089, g78092, g78093, g78133, g78142, g78188,
g78192, g78204, g78235, g78268, g78269, g78296, g78304, g78314, g78350, g78353, g78363, g78367, g78377, g78386, g78387, g78413, g78414, g78468, g78484, g78489, g78508, g78514, g78520, g78582, g78583,
g78623, g78641, g78643, g78725, g78738, g78772, g78773, g78793, g78844, g78845, g78896, g78978, g78979, g7898, g78988, g78993, g78994, g79028, g7903, g79060, g79089, g79096, g79097, g79102, g79113,
g79124, g79139, g79152, g79171, g79181, g79200, g79234, g79236, g79245, g79262, g79280, g79354, g79411, g79430, g79539, g79555, g79650, g79664, g79668, g79693, g79703, g79737, g7975, g79764, g79783,
g79788, g79808, g79844, g79849, g79860, g79866, g79878, g79940, g79946, g79947, g79997, g80003, g80020, g80070, g80073, g80078, g80081, g80087, g80093, g80136, g80142, g80153, g80185, g80224, g80227,
g80232, g80241, g80242, g80247, g80260, g80286, g8040, g8061, g8177, g8282, g835, g841, g8572, g8655, g8807, g8870, g8903, g9095, g918, g9196, g9233, g9299, g9326, g938, g9433,
g9452, g9580, g9716, g9980, maker-scaffold00011-snap-gene-0.30, maker-scaffold00017-snap-gene-1.67, maker-scaffold00017-snap-gene-2.30, maker-scaffold00033-augustus-gene-1.32, maker-scaffold00033-snap-gene-1.40, maker-scaffold00036-augustus-gene-1.33, maker-scaffold00042-snap-gene-0.41, maker-scaffold00043-augustus-gene-1.40, maker-scaffold00055-augustus-gene-1.38, maker-scaffold00060-snap-gene-0.43, maker-scaffold00062-augustus-gene-0.20, maker-scaffold00066-augustus-gene-1.28, maker-scaffold00066-snap-gene-1.33, maker-scaffold00076-snap-gene-0.53, maker-scaffold00078-snap-gene-1.47, maker-scaffold00083-augustus-gene-0.28, maker-scaffold00105-augustus-gene-0.36, maker-scaffold00110-augustus-gene-1.44, maker-scaffold00122-augustus-gene-1.33, maker-scaffold00123-augustus-gene-1.36, maker-scaffold00124-snap-gene-0.34,
maker-scaffold00130-snap-gene-1.30, maker-scaffold00133-augustus-gene-1.20, maker-scaffold00136-snap-gene-0.36, maker-scaffold00163-augustus-gene-1.30, maker-scaffold00166-snap-gene-1.46, maker-scaffold00176-snap-gene-1.27, maker-scaffold00197-augustus-gene-0.25, maker-scaffold00198-augustus-gene-1.25, maker-scaffold00207-snap-gene-0.26, maker-scaffold00208-snap-gene-0.39, maker-scaffold00213-snap-gene-0.45, maker-scaffold00232-augustus-gene-0.39, maker-scaffold00237-snap-gene-0.41, maker-scaffold00239-augustus-gene-0.40, maker-scaffold00240-augustus-gene-1.25, maker-scaffold00249-augustus-gene-0.31, maker-scaffold00251-augustus-gene-0.36, maker-scaffold00256-augustus-gene-0.32, maker-scaffold00258-augustus-gene-0.42, maker-scaffold00263-augustus-gene-0.31, maker-scaffold00267-snap-gene-1.13, maker-scaffold00272-snap-gene-1.20, maker-scaffold00293-augustus-gene-0.34, maker-scaffold00306-augustus-gene-0.16, maker-scaffold00309-augustus-gene-1.20,
maker-scaffold00325-snap-gene-0.42, maker-scaffold00325-snap-gene-1.26, maker-scaffold00334-snap-gene-0.47, maker-scaffold00348-augustus-gene-0.36, maker-scaffold00357-augustus-gene-0.38, maker-scaffold00358-augustus-gene-0.46, maker-scaffold00361-augustus-gene-0.20, maker-scaffold00361-snap-gene-0.22, maker-scaffold00364-snap-gene-0.55, maker-scaffold00384-snap-gene-0.36, maker-scaffold00392-augustus-gene-0.41, maker-scaffold00393-augustus-gene-1.10, maker-scaffold00393-snap-gene-1.15, maker-scaffold00396-augustus-gene-0.31, maker-scaffold00399-snap-gene-0.43, maker-scaffold00406-snap-gene-0.53, maker-scaffold00414-augustus-gene-1.15, maker-scaffold00418-augustus-gene-0.45, maker-scaffold00426-snap-gene-0.40, maker-scaffold00432-snap-gene-0.37, maker-scaffold00439-snap-gene-0.26, maker-scaffold00444-snap-gene-0.53, maker-scaffold00455-snap-gene-1.8, maker-scaffold00467-snap-gene-0.37, maker-scaffold00469-snap-gene-0.42

Regulon: augustus_masked-scaffold00494-abinit-gene-0.12 targets
